Pathway: Aminobenzoate degradation - Sphingomonas sediminicola
KEGG pathway ssed00627
Organism: Sphingomonas sediminicola (Prokaryotes > Bacteria > Alphaproteobacteria > Sphingomonas)
Projected from a reference pathway through KEGG orthologs, so not all of it need apply to this organism.
Class: Metabolism > Xenobiotics biodegradation and metabolism

## Reactions
  Anthraniloyl-CoA => 2-Amino-5-oxocyclohex-1-enecarbonyl-CoA. Anthraniloyl-CoA + Oxygen + 2 NADH + 2 H+ <=> 2-Amino-5-oxocyclohex-1-enecarbonyl-CoA + H2O + 2 NAD+ (R03998, EC 1.14.13.40). Catalysed by anthraniloyl-CoA monooxygenase: H9L14_00510.
  Anthraniloyl-CoA => 2-Amino-5-oxocyclohex-1-enecarbonyl-CoA. Anthraniloyl-CoA + Oxygen + 2 NADPH + 2 H+ <=> 2-Amino-5-oxocyclohex-1-enecarbonyl-CoA + H2O + 2 NADP+ (R03999, EC 1.14.13.40). Catalysed by anthraniloyl-CoA monooxygenase: H9L14_00510.
  Benzoyl phosphate => Benzoate. Benzoyl phosphate + H2O <=> Benzoate + Orthophosphate (R01421, EC 3.6.1.7). Catalysed by acylphosphatase: H9L14_01770.
  Crotonoyl-CoA => (S)-3-Hydroxybutanoyl-CoA. (S)-3-Hydroxybutanoyl-CoA <=> Crotonoyl-CoA + H2O (R03026, EC 4.2.1.17). Catalysed by enoyl-CoA hydratase: H9L14_00845.
  Thiobenzamide => Thiobenzamide S-oxide. Thiobenzamide + Oxygen + NADPH + H+ <=> Thiobenzamide S-oxide + NADP+ + H2O (R07836, EC 1.14.13.-). Catalysed by monooxygenase: H9L14_02300.
  Thiobenzamide S-oxide => Thiobenzamide S,S-dioxide. Thiobenzamide S-oxide + NADPH + H+ + Oxygen <=> Thiobenzamide S,S-dioxide + NADP+ + H2O (R07837, EC 1.14.13.-). Catalysed by monooxygenase: H9L14_02300.
